Organism: Thermotomaculum hydrothermale. Proteins placed by automatic annotation (unreviewed entries).

Sub-pathway: S-adenosylmethioninamine from S-adenosyl-L-methionine
Step 1 of 1: adenosylmethionine decarboxylase (EC 4.1.1.50). Genes: speD (TTHT_0412, A0A7R6PE10)
  S-adenosyl-L-methionine + H(+) = S-adenosyl 3-(methylsulfanyl)propylamine + CO2 [RHEA:15981]

Pathway: S-adenosylmethioninamine biosynthesis (amine and polyamine biosynthesis) in Thermotomaculum hydrothermale.
